Fatty acid biosynthesis in Mycosarcoma maydis

Class: Lipid metabolism. Proteins placed by automatic annotation (unreviewed entries).

Member: very-long-chain (3R)-3-hydroxyacyl-CoA dehydratase (EC 4.2.1.134). Genes: UMAG_00007 (A0A0D1E7Z4)
  a very-long-chain (3R)-3-hydroxyacyl-CoA = a very-long-chain (2E)-enoyl-CoA + H2O [RHEA:45812]
